# nerve growth factor signaling pathway

Organism: Chinchilla lanigera
Source: Rat Genome Database Pathway Ontology annotations
Evidence codes: ISO sequence orthology

Nerve growth factor (NGF) signaling pathways control a variety of processes such as neuronal cell differentiation and axon growth. Members of the NGF family are best known for their anti-apoptotic role as mediators of neuronal cell survival.

Genes annotated directly (2):
- Src (SRC proto-oncogene, non-receptor tyrosine kinase): ISO PMID:15546918
- Sos1 (SOS Ras/Rac guanine nucleotide exchange factor 1): ISO PMID:15728722

Identifier: PW:0000169
Parent terms: is a neurotrophic factor signaling pathway
